guanosine deoxyribonucleotides de novo biosynthesis I

Organism: Anacardium occidentale
Source: CashewCyc enzyme list, placed on PMN pathways by enzyme name (computationally predicted pathway/genome database)

Reaction steps:
1. GDP + a reduced thioredoxin => dGDP + an oxidized thioredoxin + H2O (EC 1.17.4.1; GDPREDUCT-RXN)
   enzyme: ribonucleoside-diphosphate reductase, encoded by Anaoc.0017s0852, Anaoc.0017s0854, Anaoc.0004s0088, Anaoc.0001s1235, Anaoc.0011s0877, Anaoc.0016s0939
2. ATP + dGDP => ADP + dGTP (EC 2.7.4.6; DGDPKIN-RXN)
   no enzyme is linked to this step in the database

Genes (6): Anaoc.0017s0852, Anaoc.0017s0854, Anaoc.0004s0088, Anaoc.0001s1235, Anaoc.0011s0877, Anaoc.0016s0939

Identifier: PWY-7226
Pathway class: Guanosine Deoxyribonucleotide De Novo Biosynthesis
Part of: superpathway of purine nucleotides de novo biosynthesis I; superpathway of guanosine nucleotides de novo biosynthesis I
Linked pathways: GDP -> guanosine ribonucleotides de novo biosynthesis
Evidence in the reference record: experimental

Summary (from the reference record of this pathway):
Once the ribonucleoside GDP is formed (see guanosine ribonucleotides de novo biosynthesis), it can be reduced to the deoxy form dGDP by the enzyme ribonucleoside diphosphate reductase. This enzyme can only accept ribonucleoside diphosphates, and are inacative with the mono- or triphosphate forms. dGDP is phosphorylated to the DNA precursor dGTP by the broad-substrate range nucleoside diphosphate kinase. This pathway is universal, and is found in archaea, bacteria, plants, fungi and animals.
